Protein modification > lipidation > glycophosphatidylinositol (GPI) anchor addition > GPI pre-assembly > GPI N-acetylglucosamine transferase complex > component PIG-Q
Beta vulgaris subsp. vulgaris, MapMan bin assignment (MapMan store resource 534)

Identifier: 18.3.4.1.1.5
Parent bin: Protein modification > lipidation > glycophosphatidylinositol (GPI) anchor addition > GPI pre-assembly > GPI N-acetylglucosamine transferase complex

Genes assigned to this bin (1):
- bv3_062330_szpa
